Protein glycosylation in Anopheles culicifacies

Class: Protein modification. Proteins placed by automatic annotation (unreviewed entries).

Member: alpha-1,3-mannosyl-glycoprotein 2-beta-N-acetylglucosaminyltransferase (EC 2.4.1.101). Genes: ACUA018882 (A0A182MI75)
  N(4)-(alpha-D-Man-(1->3)-[alpha-D-Man-(1->3)-[alpha-D-Man-(1->6)]-alpha-D-Man-(1->6)]-beta-D-Man-(1->4)-beta-D-GlcNAc-(1->4)-beta-D-GlcNAc)-L-asparaginyl-[protein] (N-glucan mannose isomer 5A1,2) + UDP-N-acetyl-alpha-D-glucosamine = N(4)-{beta-D-GlcNAc-(1->2)-alpha-D-Man-(1->3)-[alpha-D-Man-(1->3)-[alpha-D-Man-(1->6)]-alpha-D-Man-(1->6)]-beta-D-Man-(1->4)-beta-D-GlcNAc-(1->4)-beta-D-GlcNAc}-L-asparaginyl-[protein] + UDP + H(+) [RHEA:11456]
Member: alpha-1,6-mannosyl-glycoprotein 2-beta-N-acetylglucosaminyltransferase (EC 2.4.1.143). Genes: ACUA000014 (A0A182LRA5)
  an N(4)-{beta-D-GlcNAc-(1->2)-alpha-D-Man-(1->3)-[alpha-D-Man-(1->6)]-beta-D-Man-(1->4)-beta-D-GlcNAc-(1->4)-beta-D-GlcNAc}-L-asparaginyl-[protein] + UDP-N-acetyl-alpha-D-glucosamine = N(4)-{beta-D-GlcNAc-(1->2)-alpha-D-Man-(1->3)-[beta-D-GlcNAc-(1->2)-alpha-D-Man-(1->6)]-beta-D-Man-(1->4)-beta-D-GlcNAc-(1->4)-beta-D-GlcNAc}-L-asparaginyl-[protein] + UDP + H(+) [RHEA:12941]
Member: glycoprotein 6-alpha-L-fucosyltransferase (EC 2.4.1.68). Genes: ACUA026492 (A0A182MUF6)
  N(4)-{beta-D-GlcNAc-(1->2)-alpha-D-Man-(1->3)-[beta-D-GlcNAc-(1->2)-alpha-D-Man-(1->6)]-beta-D-Man-(1->4)-beta-D-GlcNAc-(1->4)-beta-D-GlcNAc}-L-asparaginyl-[protein] + GDP-beta-L-fucose = an N(4)-{beta-D-GlcNAc-(1->2)-alpha-D-Man-(1->3)-[beta-D-GlcNAc-(1->2)-alpha-D-Man-(1->6)]-beta-D-Man-(1->4)-beta-D-GlcNAc-(1->4)-[alpha-L-Fuc-(1->6)]-beta-D-GlcNAc}-L-asparaginyl-[protein] + GDP + H(+) [RHEA:12985]
Member: UDP-N-acetylglucosamine--dolichyl-phosphate N-acetylglucosaminephosphotransferase (EC 2.7.8.15). Genes: ACUA011977 (A0A182M8C0)
  a di-trans,poly-cis-dolichyl phosphate + UDP-N-acetyl-alpha-D-glucosamine = an N-acetyl-alpha-D-glucosaminyl-diphospho-di-trans,poly-cis-dolichol + UMP [RHEA:13289]
Member: dolichyldiphosphatase (EC 3.6.1.43). Genes: ACUA020107 (A0A182MJY8)
  a di-trans,poly-cis-dolichyl diphosphate + H2O = a di-trans,poly-cis-dolichyl phosphate + phosphate + H(+) [RHEA:14385]
Member: xylosylprotein 4-beta-galactosyltransferase (EC 2.4.1.133). Genes: ACUA007653 (A0A182M291)
  3-O-(beta-D-xylosyl)-L-seryl-[protein] + UDP-alpha-D-galactose = 3-O-(beta-D-galactosyl-(1->4)-beta-D-xylosyl)-L-seryl-[protein] + UDP + H(+) [RHEA:15297]
Member: dolichyl-phosphate-mannose--protein mannosyltransferase (EC 2.4.1.109). Genes: ACUA022164 (A0A182MN00)
  a di-trans,poly-cis-dolichyl beta-D-mannosyl phosphate + L-seryl-[protein] = 3-O-(alpha-D-mannosyl)-L-seryl-[protein] + a di-trans,poly-cis-dolichyl phosphate + H(+) [RHEA:17377]
  a di-trans,poly-cis-dolichyl beta-D-mannosyl phosphate + L-threonyl-[protein] = 3-O-(alpha-D-mannosyl)-L-threonyl-[protein] + a di-trans,poly-cis-dolichyl phosphate + H(+) [RHEA:53396]
Member: dolichyl-phosphate beta-D-mannosyltransferase (EC 2.4.1.83). Genes: ACUA008100 (A0A182M2V4)
  a di-trans,poly-cis-dolichyl phosphate + GDP-alpha-D-mannose = a di-trans,poly-cis-dolichyl beta-D-mannosyl phosphate + GDP [RHEA:21184]
Member: dolichyl-diphosphooligosaccharide--protein glycotransferase (EC 2.4.99.18). Genes: ACUA007464 (A0A182M1Z3), ACUA027655 (A0A182MW20)
  a di-trans,poly-cis-dolichyl diphosphooligosaccharide + L-asparaginyl-[protein] = N(4)-(oligosaccharide-(1->4)-N-acetyl-beta-D-glucosaminyl-(1->4)-N-acetyl-beta-D-glucosaminyl)-L-asparaginyl-[protein] + a di-trans,poly-cis-dolichyl diphosphate + H(+) [RHEA:22980]
Member: galactosylgalactosylxylosylprotein 3-beta-glucuronosyltransferase (EC 2.4.1.135). Genes: ACUA009149 (A0A182M4C3), ACUA009331 (A0A182M4K6), ACUA014916 (A0A182MCH1)
  3-O-(beta-D-galactosyl-(1->3)-beta-D-galactosyl-(1->4)-beta-D-xylosyl)-L-seryl-[protein] + UDP-alpha-D-glucuronate = 3-O-(beta-D-GlcA-(1->3)-beta-D-Gal-(1->3)-beta-D-Gal-(1->4)-beta-D-Xyl)-L-seryl-[protein] + UDP + H(+) [RHEA:24168]
Member: GDP-Man:Man2GlcNAc2-PP-dolichol alpha-1,6-mannosyltransferase (EC 2.4.1.257); GDP-Man:Man1GlcNAc2-PP-dolichol alpha-1,3-mannosyltransferase (EC 2.4.1.132). Genes: ACUA019949 (A0A182MJQ5)
  an alpha-D-Man-(1->3)-beta-D-Man-(1->4)-beta-D-GlcNAc-(1->4)-alpha-D-GlcNAc-diphospho-di-trans,poly-cis-dolichol + GDP-alpha-D-mannose = an alpha-D-Man-(1->3)-[alpha-D-Man-(1->6)]-beta-D-Man-(1->4)-beta-D-GlcNAc-(1->4)-alpha-D-GlcNAc-diphospho-di-trans,poly-cis-dolichol + GDP + H(+) [RHEA:29519]
  a beta-D-Man-(1->4)-beta-D-GlcNAc-(1->4)-alpha-D-GlcNAc-diphospho-di-trans,poly-cis-dolichol + GDP-alpha-D-mannose = an alpha-D-Man-(1->3)-beta-D-Man-(1->4)-beta-D-GlcNAc-(1->4)-alpha-D-GlcNAc-diphospho-di-trans,poly-cis-dolichol + GDP + H(+) [RHEA:29515]
Member: GDP-Man:Man3GlcNAc2-PP-dolichol alpha-1,2-mannosyltransferase (EC 2.4.1.131). Genes: ACUA009437 (A0A182M4R0)
  an alpha-D-Man-(1->3)-[alpha-D-Man-(1->6)]-beta-D-Man-(1->4)-beta-D-GlcNAc-(1->4)-alpha-D-GlcNAc-diphospho-di-trans,poly-cis-dolichol + 2 GDP-alpha-D-mannose = an alpha-D-Man-(1->2)-alpha-D-Man-(1->2)-alpha-D-Man-(1->3)-[alpha-D-Man-(1->6)]-beta-D-Man-(1->4)-beta-D-GlcNAc-(1->4)-alpha-D-GlcNAc-diphospho-di-trans,poly-cis-dolichol + 2 GDP + 2 H(+) [RHEA:29523]
Member: dolichyl-P-Man:Man7GlcNAc2-PP-dolichol alpha-1,6-mannosyltransferase (EC 2.4.1.260). Genes: ACUA010809 (A0A182M6P1)
  an alpha-D-Man-(1->2)-alpha-D-Man-(1->2)-alpha-D-Man-(1->3)-[alpha-D-Man-(1->2)-alpha-D-Man-(1->3)-alpha-D-Man-(1->6)]-beta-D-Man-(1->4)-beta-D-GlcNAc-(1->4)-alpha-D-GlcNAc-diphospho-di-trans,poly-cis-dolichol + a di-trans,poly-cis-dolichyl beta-D-mannosyl phosphate = an alpha-D-Man-(1->2)-alpha-D-Man-(1->2)-alpha-D-Man-(1->3)-[alpha-D-Man-(1->2)-alpha-D-Man-(1->3)-[alpha-D-Man-(1->6)]-alpha-D-Man-(1->6)]-beta-D-Man-(1->4)-beta-D-GlcNAc-(1->4)-alpha-D-GlcNAc-diphospho-di-trans,poly-cis-dolichol + a di-trans,poly-cis-dolichyl phosphate + H(+) [RHEA:29535]
Member. Genes: ACUA027302 (A0A182MVK2)
  3-O-[beta-D-Xyl-(1->4)-Rib-ol-P-Rib-ol-P-3-beta-D-GalNAc-(1->3)-beta-D-GlcNAc-(1->4)-(O-6-P-alpha-D-Man)]-Thr-[protein] + UDP-alpha-D-glucuronate = 3-O-[beta-D-GlcA-(1->3)-beta-D-Xyl-(1->4)-Rib-ol-P-Rib-ol-P-3-beta-D-GalNAc-(1->3)-beta-D-GlcNAc-(1->4)-(O-6-P-alpha-D-Man)]-Thr-[protein] + UDP + H(+) [RHEA:46860]
Member: polypeptide N-acetylgalactosaminyltransferase (EC 2.4.1.41). Genes: ACUA000855 (A0A182LSH7), ACUA021021 (A0A182MLB1), ACUA026704 (A0A182MUR0)
  L-threonyl-[protein] + UDP-N-acetyl-alpha-D-galactosamine = a 3-O-[N-acetyl-alpha-D-galactosaminyl]-L-threonyl-[protein] + UDP + H(+) [RHEA:52424]
  L-seryl-[protein] + UDP-N-acetyl-alpha-D-galactosamine = a 3-O-[N-acetyl-alpha-D-galactosaminyl]-L-seryl-[protein] + UDP + H(+) [RHEA:23956]
Member: ditrans,polycis-polyprenyl diphosphate synthase [(2E,6E)-farnesyl diphosphate specific] (EC 2.5.1.87). Genes: ACUA003619 (A0A182LWH9)
  n isopentenyl diphosphate + (2E,6E)-farnesyl diphosphate = a di-trans,poly-cis-polyprenyl diphosphate + n diphosphate [RHEA:53008]
Member: dolichyl-phosphate-mannose--protein mannosyltransferase (EC 2.4.1.109). Genes: ACUA013100 (A0A182M9X8), ACUA017643 (A0A182MGC6)
  a di-trans,poly-cis-dolichyl beta-D-mannosyl phosphate + L-threonyl-[protein] = 3-O-(alpha-D-mannosyl)-L-threonyl-[protein] + a di-trans,poly-cis-dolichyl phosphate + H(+) [RHEA:53396]
  a di-trans,poly-cis-dolichyl beta-D-mannosyl phosphate + L-seryl-[protein] = 3-O-(alpha-D-mannosyl)-L-seryl-[protein] + a di-trans,poly-cis-dolichyl phosphate + H(+) [RHEA:17377]
Member. Genes: ACUA001814 (A0A182LTU5)
  N(4)-(alpha-D-Man-(1->2)-alpha-D-Man-(1->2)-alpha-D-Man-(1->3)-[alpha-D-Man-(1->2)-alpha-D-Man-(1->3)-[alpha-D-Man-(1->2)-alpha-D-Man-(1->6)]-alpha-D-Man-(1->6)]-beta-D-Man-(1->4)-beta-D-GlcNAc-(1->4)-beta-D-GlcNAc)-L-asparaginyl-[protein] (N-glucan mannose isomer 9A1,2,3B1,2,3) + UDP-alpha-D-glucose = N(4)-(alpha-D-Glc-(1->3)-alpha-D-Man-(1->2)-alpha-D-Man-(1->2)-alpha-D-Man-(1->3)-[alpha-D-Man-(1->2)-alpha-D-Man-(1->3)-[alpha-D-Man-(1->2)-alpha-D-Man-(1->6)]-alpha-D-Man-(1->6)]-beta-D-Man-(1->4)-beta-D-GlcNAc-(1->4)-beta-D-GlcNAc)-L-asparaginyl-[protein] + UDP + H(+) [RHEA:61304]
Member: peptide-O-fucosyltransferase (EC 2.4.1.221). Genes: ACUA013287 (A0A182MA77)
  L-seryl-[protein] + GDP-beta-L-fucose = 3-O-(alpha-L-fucosyl)-L-seryl-[protein] + GDP + H(+) [RHEA:63644]
  L-threonyl-[protein] + GDP-beta-L-fucose = 3-O-(alpha-L-fucosyl)-L-threonyl-[protein] + GDP + H(+) [RHEA:70491]
Member: polyprenal reductase (EC 1.3.1.94). Genes: ACUA008197 (A0A182M306)
  a di-trans,poly-cis-dolichal + NADP(+) = a di-trans,poly-cis-polyprenal + NADPH + H(+) [RHEA:80727]
Other members. Genes: ACUA001864 (A0A182LTW6), ACUA002244 (A0A182LUG0), ACUA004250 (A0A182LXD4), ACUA004749 (A0A182LY40), ACUA005067 (A0A182LYJ5), ACUA006010 (A0A182LZW3), ACUA006258 (A0A182M077), ACUA006462 (A0A182M0H0), ACUA006651 (A0A182M0S4), ACUA006898 (A0A182M139), ACUA007052 (A0A182M1B9), ACUA007194 (A0A182M1K6), ACUA010657 (A0A182M6G8), ACUA015730 (A0A182MDP1), ACUA021625 (A0A182MM66), ACUA021794 (A0A182MMF3), ACUA022212 (A0A182MN28), ACUA023665 (A0A182MQ85), ACUA023694 (A0A182MQA0), ACUA027232 (A0A182MVG7), ACUA027708 (A0A182MW45), ACUA027864 (A0A182MWC5)
